# Vesicle trafficking > target membrane tethering > COG (Conserved-Oligomeric Golgi) complex > COG5 component

Organism: Chondrus crispus
Source: MapMan bin assignment (Mercator4 X4, Ensembl Plants 39)

Genes assigned to this bin (1):
- CHC_T00006749001 (hypothetical protein)

Identifier: 22.7.2.5
Parent bin: Vesicle trafficking > target membrane tethering > COG (Conserved-Oligomeric Golgi) complex
